Organism: Rattus norvegicus (translated from human by orthology)

Regulation collected from pathway and interaction resources:
- Hsp90aa1 (Heat shock protein HSP 90-alpha) activates [this gene product] [SIGNOR; PMID 31952268]
- Hsp90ab1 (Heat shock protein HSP 90-beta) activates [this gene product] [SIGNOR; PMID 31952268]

Target: Cbll1
Identifier: D3ZS02